One subsystem of EMBL GEMs Chlorobium tepidum TLS, a genome-scale metabolic model of Chlorobium tepidum TLS: 10 reactions and 11 genes.
The model file names no subsystems; reactions are grouped by the subsystem or pathway that their identifiers have in BiGG, VMH, KEGG or MetaCyc, so a group may be only a fragment of its pathway.

1. Fumarase, EC 4.2.1.2
   Fumarate + H2O <=> L-Malate  (cytosol)
   Genes: NP_661727.1

2. Malate dehydrogenase, EC 1.1.1.37
   L-Malate + NAD+ <=> H+ + NADH + Oxaloacetate  (cytosol)
   Genes: NP_662392.1 or NP_662847.1

3. Citrate synthase, EC 2.3.3.3
   Acetyl-CoA + H2O + Oxaloacetate => Citrate + CoA + H+  (cytosol)
   Genes: NP_662713.1

4. ATP-Citrate lyase, EC 4.1.3.6
   ATP + Citrate + CoA => Acetyl-CoA + ADP + Oxaloacetate + Phosphate  (cytosol)
   Genes: NP_661979.1 and NP_661980.1

5. Aconitase, EC 4.2.1.3
   Citrate <=> Isocitrate  (cytosol)
   Genes: NP_661443.1

6. Aconitase (half-reaction B, Isocitrate hydro-lyase), EC 4.2.1.3
   Cis-Aconitate + H2O <=> Isocitrate  (cytosol)
   Genes: NP_661443.1

7. Isocitrate dehydrogenase (NADP), EC 1.1.1.42
   Isocitrate + NADP+ <=> 2-Oxoglutarate + CO2 + NADPH  (cytosol)
   Genes: NP_661255.1

8. 2 oxoglutarate decarboxylase, EC 4.1.1.71
   2-Oxoglutarate + H+ => CO2 + Succinic semialdehyde  (cytosol)
   Genes: NP_662718.1

9. Aconitase (half-reaction A, Citrate hydro-lyase), EC 4.2.1.3
   Citrate <=> Cis-Aconitate + H2O  (cytosol)
   Genes: NP_661443.1

10. Succinyl-CoA synthetase (ADP-forming), EC 6.2.1.5
   ATP + CoA + Succinate <=> ADP + Phosphate + Succinyl-CoA  (cytosol)
   Genes: NP_661173.1 and NP_661284.1

Genes: NP_661979.1, NP_661980.1, NP_661443.1, NP_662713.1, NP_661727.1, NP_661255.1, NP_662392.1, NP_662847.1, NP_662718.1, NP_661173.1, NP_661284.1

Subsystem: Citric Acid Cycle